A KEGG organism pathway
Organism: Laribacter hongkongensis (Prokaryotes > Bacteria > Betaproteobacteria > Laribacter)
The steps and any description are KEGG's general ones. This genome's genes are matched to them by orthology.
Only part of this genome's gene assignments is listed here.

[Reactions]
  L-Asparagine => L-Aspartate. L-Asparagine + H2O <=> L-Aspartate + Ammonia (R00485, EC 3.5.1.1). Catalysed by L-asparaginase: aspG1 (LHK_02108); L-asparaginase / beta-aspartyl-peptidase: LHK_00847.
  Glycine <=> L-Serine. 5,10-Methylenetetrahydrofolate + Glycine + H2O <=> Tetrahydrofolate + L-Serine (R00945, EC 2.1.2.1). Catalysed by glycine hydroxymethyltransferase: glyA (LHK_00729).

Name of this pathway: Cyanoamino acid metabolism - Laribacter hongkongensis
KEGG pathway lhk00460
Class: Metabolism > Metabolism of other amino acids
